Lipoprotein biosynthesis (N-acyl transfer) in Actinomadura bangladeshensis

Class: Protein modification. Proteins placed by automatic annotation (unreviewed entries).

Member: apolipoprotein N-acyltransferase (EC 2.3.1.269). Genes: lnt (E1284_33575, A0A4R4NCJ5)
  N-terminal S-1,2-diacyl-sn-glyceryl-L-cysteinyl-[lipoprotein] + a glycerophospholipid = N-acyl-S-1,2-diacyl-sn-glyceryl-L-cysteinyl-[lipoprotein] + a 2-acyl-sn-glycero-3-phospholipid + H(+) [RHEA:48228]
